# Carbapenem biosynthesis - Bacteroides intestinalis
KEGG pathway bis00332
Organism: Bacteroides intestinalis (Prokaryotes > Bacteria > Bacteroidota > Bacteroides)
The steps and any description are KEGG's general ones. This genome's genes are matched to them by orthology.
Class: Metabolism > Biosynthesis of other secondary metabolites

[Reactions]
  L-Glutamate => L-Glutamyl 5-phosphate. ATP + L-Glutamate <=> ADP + L-Glutamyl 5-phosphate (R00239, EC 2.7.2.11). Catalysed by glutamate 5-kinase: proB (DXK01_002380).
  L-Glutamyl 5-phosphate => L-Glutamate 5-semialdehyde. L-Glutamate 5-semialdehyde + Orthophosphate + NADP+ <=> L-Glutamyl 5-phosphate + NADPH + H+ (R03313, EC 1.2.1.41). Catalysed by glutamate-5-semialdehyde dehydrogenase: DXK01_002575.
